L-threonine biosynthesis in Alteribacillus iranensis

Class: Amino-acid biosynthesis. Proteins placed by automatic annotation (unreviewed entries).

Sub-pathway: L-threonine from L-aspartate
Step 1 of 5: aspartate kinase (EC 2.7.2.4). Genes: SAMN05192532_101612 (A0A1I2A2G5), SAMN05192532_101796 (A0A1I2ACV7)
  L-aspartate + ATP = 4-phospho-L-aspartate + ADP [RHEA:23776]
Step 2 of 5: aspartate-semialdehyde dehydrogenase (EC 1.2.1.11). Genes: asd (SAMN05192532_101613, A0A1I2A537)
  L-aspartate 4-semialdehyde + phosphate + NADP(+) = 4-phospho-L-aspartate + NADPH + H(+) [RHEA:24284]
Step 3 of 5: homoserine dehydrogenase (EC 1.1.1.3). Genes: SAMN05192532_106164 (A0A1I2ERB8)
  L-homoserine + NADP(+) = L-aspartate 4-semialdehyde + NADPH + H(+) [RHEA:15761]
Step 4 of 5: homoserine kinase (EC 2.7.1.39). Genes: thrB (SAMN05192532_106166, A0A1I2EQQ1)
  L-homoserine + ATP = O-phospho-L-homoserine + ADP + H(+) [RHEA:13985]
Step 5 of 5: threonine synthase (EC 4.2.3.1). Genes: SAMN05192532_106165 (A0A1I2EPL8)
  O-phospho-L-homoserine + H2O = L-threonine + phosphate [RHEA:10840]
